CDP-diacylglycerol biosynthesis in Ramazzottius varieornatus

Class: Phospholipid metabolism. Proteins placed by automatic annotation (unreviewed entries).

Sub-pathway: CDP-diacylglycerol from sn-glycerol 3-phosphate
Step 3 of 3: phosphatidate cytidylyltransferase (EC 2.7.7.41). Genes: RvY_05060-1 (RvY_05060, A0A1D1UUC8), RvY_11592-1 (RvY_11592, A0A1D1VGN8)
  a 1,2-diacyl-sn-glycero-3-phosphate + CTP + H(+) = a CDP-1,2-diacyl-sn-glycerol + diphosphate [RHEA:16229]
